A KEGG organism pathway
Organism: Sphaerochaeta pleomorpha (Prokaryotes > Bacteria > Spirochaetota > Sphaerochaeta)
Projected from a reference pathway through KEGG orthologs, so not all of it need apply to this organism.

[Reaction sequence 1]
1. beta-D-Glucose 6-phosphate => D-Glucono-1,5-lactone 6-phosphate. beta-D-Glucose 6-phosphate + NADP+ <=> D-Glucono-1,5-lactone 6-phosphate + NADPH + H+ (R02736, EC 1.1.1.363, 1.1.1.49). Catalysed by glucose-6-phosphate 1-dehydrogenase: SpiGrapes_2482. Alternatively: beta-D-Glucose 6-phosphate + NAD+ <=> D-Glucono-1,5-lactone 6-phosphate + NADH + H+ (R10907, EC 1.1.1.363). Catalysed by glucose-6-phosphate 1-dehydrogenase: SpiGrapes_2482.
2. D-Glucono-1,5-lactone 6-phosphate => 6-Phospho-D-gluconate. D-Glucono-1,5-lactone 6-phosphate + H2O <=> 6-Phospho-D-gluconate (R02035, EC 3.1.1.31). Catalysed by 6-phosphogluconolactonase: SpiGrapes_2481; 6-phosphogluconolactonase: SpiGrapes_2180.
3. 6-Phospho-D-gluconate => D-Ribulose 5-phosphate. 6-Phospho-D-gluconate + NADP+ <=> D-Ribulose 5-phosphate + CO2 + NADPH + H+ (R01528, EC 1.1.1.44). Catalysed by 6-phosphogluconate dehydrogenase: SpiGrapes_1440. Alternatively: 6-Phospho-D-gluconate + NAD+ <=> D-Ribulose 5-phosphate + CO2 + NADH + H+ (R10221, EC 1.1.1.343). Catalysed by 6-phosphogluconate dehydrogenase: SpiGrapes_1440.

[Reaction sequence 2 (genes listed for only part of it)]
1. beta-D-Glucose 6-phosphate => D-Glucono-1,5-lactone 6-phosphate. Reaction R02736 (SpiGrapes_2482), as in step 1 of reaction sequence 1. Alternatively: Reaction R10907 (SpiGrapes_2482), as in step 1 of reaction sequence 1.
2. D-Glucono-1,5-lactone 6-phosphate => 6-Phospho-D-gluconate. Reaction R02035 (SpiGrapes_2481, SpiGrapes_2180), as in step 2 of reaction sequence 1.
3. 6-Phospho-D-gluconate => D-Ribulose 5-phosphate. Reaction R01528 (SpiGrapes_1440), as in step 3 of reaction sequence 1. Alternatively: Reaction R10221 (SpiGrapes_1440), as in step 3 of reaction sequence 1.
4. D-Ribulose 5-phosphate <=> D-Xylulose 5-phosphate (R01529, EC 5.1.3.1). Catalysed by ribulose-phosphate 3-epimerase: SpiGrapes_0421, SpiGrapes_1426.
5. From the product of step 3: D-Ribulose 5-phosphate <=> D-Ribose 5-phosphate. D-Ribose 5-phosphate <=> D-Ribulose 5-phosphate (R01056, EC 5.3.1.6). Catalysed by ribose 5-phosphate isomerase B: SpiGrapes_2525, SpiGrapes_2738.
6. D-Ribose 5-phosphate + D-Xylulose 5-phosphate <=> Sedoheptulose 7-phosphate + D-Glyceraldehyde 3-phosphate. Sedoheptulose 7-phosphate + D-Glyceraldehyde 3-phosphate <=> D-Ribose 5-phosphate + D-Xylulose 5-phosphate (R01641, EC 2.2.1.1). Catalysed by transketolase: SpiGrapes_1459, SpiGrapes_1460, SpiGrapes_2016, SpiGrapes_2017, SpiGrapes_2033, SpiGrapes_2034, SpiGrapes_2432, SpiGrapes_2526, SpiGrapes_2527.
7. Sedoheptulose 7-phosphate + D-Glyceraldehyde 3-phosphate <=> D-Erythrose 4-phosphate + D-Fructose 6-phosphate. Reaction R08575. No gene is listed for this step.
8. D-Erythrose 4-phosphate + D-Xylulose 5-phosphate <=> D-Fructose 6-phosphate + D-Glyceraldehyde 3-phosphate. D-Fructose 6-phosphate + D-Glyceraldehyde 3-phosphate <=> D-Erythrose 4-phosphate + D-Xylulose 5-phosphate (R01067, EC 2.2.1.1). Catalysed by transketolase: SpiGrapes_1459, SpiGrapes_1460, SpiGrapes_2016, SpiGrapes_2017, SpiGrapes_2033, SpiGrapes_2034, SpiGrapes_2432, SpiGrapes_2526, SpiGrapes_2527.
9. D-Fructose 6-phosphate <=> alpha-D-Glucose 6-phosphate. alpha-D-Glucose 6-phosphate <=> D-Fructose 6-phosphate (R13199, EC 5.3.1.9). Catalysed by glucose-6-phosphate isomerase: SpiGrapes_2074.
10. alpha-D-Glucose 6-phosphate <=> beta-D-Glucose 6-phosphate (R02739, EC 5.3.1.9). Catalysed by glucose-6-phosphate isomerase: SpiGrapes_2074.

[Reaction sequence 3 (genes listed for only part of it)]
1. D-Ribulose 5-phosphate + Formaldehyde <=> D-arabino-Hex-3-ulose 6-phosphate. Reaction R05338. No gene is listed for this step.
2. D-arabino-Hex-3-ulose 6-phosphate <=> D-Fructose 6-phosphate. Reaction R05339. No gene is listed for this step.
3. D-Fructose 6-phosphate => D-Fructose 1,6-bisphosphate. ATP + D-Fructose 6-phosphate <=> ADP + D-Fructose 1,6-bisphosphate (R00756, EC 2.7.1.11). Catalysed by 6-phosphofructokinase 1: SpiGrapes_2073.
4. D-Fructose 1,6-bisphosphate <=> D-Glyceraldehyde 3-phosphate. D-Fructose 1,6-bisphosphate <=> Glycerone phosphate + D-Glyceraldehyde 3-phosphate (R01068, EC 4.1.2.13). Catalysed by fructose-bisphosphate aldolase, class I: SpiGrapes_2267; fructose-bisphosphate aldolase, class II: SpiGrapes_3078; fructose-bisphosphate aldolase, class I: SpiGrapes_0166.

[Further reactions]
  2-Dehydro-3-deoxy-6-phospho-D-gluconate <=> D-Glyceraldehyde 3-phosphate + Pyruvate (R05605, EC 4.1.2.14). Catalysed by 2-dehydro-3-deoxyphosphogluconate aldolase / (4S)-4-hydroxy-2-oxoglutarate aldolase: SpiGrapes_0030, SpiGrapes_1968.
  D-Ribose 5-phosphate <=> 5-Phospho-alpha-D-ribose 1-diphosphate. ATP + D-Ribose 5-phosphate <=> AMP + 5-Phospho-alpha-D-ribose 1-diphosphate (R01049, EC 2.7.6.1). Catalysed by ribose-phosphate pyrophosphokinase: SpiGrapes_2922.
  D-Glyceraldehyde => D-Glycerate. D-Glyceraldehyde + H2O + Oxidized ferredoxin <=> D-Glycerate + H+ + Reduced ferredoxin (R08571, EC 1.2.7.5). Catalysed by aldehyde:ferredoxin oxidoreductase: SpiGrapes_2201.
  2-Dehydro-3-deoxy-D-gluconate => 2-Dehydro-3-deoxy-6-phospho-D-gluconate. ATP + 2-Dehydro-3-deoxy-D-gluconate <=> ADP + 2-Dehydro-3-deoxy-6-phospho-D-gluconate (R01541, EC 2.7.1.45). Catalysed by 2-dehydro-3-deoxygluconokinase: SpiGrapes_0031, SpiGrapes_1441, SpiGrapes_1969.
  D-Fructose 6-phosphate <=> D-Fructose 1,6-bisphosphate. Diphosphate + D-Fructose 6-phosphate <=> Orthophosphate + D-Fructose 1,6-bisphosphate (R00764, EC 2.7.1.90). Catalysed by diphosphate-dependent phosphofructokinase: SpiGrapes_3253.
  alpha-D-Glucose 6-phosphate <=> beta-D-Fructose 6-phosphate (R02740, EC 5.3.1.9). Catalysed by glucose-6-phosphate isomerase: SpiGrapes_2074.
  D-Ribose <=> D-Ribose 5-phosphate. ATP + D-Ribose <=> ADP + D-Ribose 5-phosphate (R01051, EC 2.7.1.15). Catalysed by ribokinase: SpiGrapes_1098, SpiGrapes_1745.
  alpha-D-Ribose 1-phosphate <=> D-Ribose 5-phosphate (R01057, EC 5.4.2.2). Catalysed by phosphoglucomutase: SpiGrapes_2961.
  2-Deoxy-D-ribose 5-phosphate <=> D-Glyceraldehyde 3-phosphate. 2-Deoxy-D-ribose 5-phosphate <=> D-Glyceraldehyde 3-phosphate + Acetaldehyde (R01066, EC 4.1.2.4). Catalysed by deoxyribose-phosphate aldolase: SpiGrapes_1956.
  Deoxyribose <=> 2-Deoxy-D-ribose 5-phosphate. 2-Deoxy-D-ribose 5-phosphate + ADP <=> Deoxyribose + ATP (R02750, EC 2.7.1.15). Catalysed by ribokinase: SpiGrapes_1098, SpiGrapes_1745.

Name of this pathway: Pentose phosphate pathway - Sphaerochaeta pleomorpha
KEGG pathway sgp00030
Class: Metabolism > Carbohydrate metabolism

[Modules complete in this genome]
  Glucuronate degradation, glucuronate => pyruvate + glyceraldehyde-3P (M00061)
  PRPP biosynthesis, ribose-5P => PRPP (M00005)
  Pentose phosphate pathway, oxidative phase, glucose-6P => ribulose-5P (M00006)
  Galacturonate degradation, bacteria, galacturonate => pyruvate + glyceraldehyde-3P (M00631)
